A KEGG organism pathway
Organism: Vigna umbellata (ricebean) (Eukaryotes > Plants > Eudicots > Pea family)
The steps and any description are KEGG's general ones. This genome's genes are matched to them by orthology.

Reaction sequence 1
1) Pyruvate + Thiamin diphosphate => 2-(alpha-Hydroxyethyl)thiamine diphosphate. Pyruvate + Thiamin diphosphate <=> 2-(alpha-Hydroxyethyl)thiamine diphosphate + CO2 (R00014, EC 1.2.4.1). Catalysed by pyruvate dehydrogenase E1 component subunit alpha: 124837116, 124841215, 124830615, 124843145; pyruvate dehydrogenase E1 component subunit beta: 124835013, 124849205.
2) 2-(alpha-Hydroxyethyl)thiamine diphosphate + Enzyme N6-(lipoyl)lysine <=> [Dihydrolipoyllysine-residue acetyltransferase] S-acetyldihydrolipoyllysine + Thiamin diphosphate (R03270, EC 1.2.4.1). Catalysed by pyruvate dehydrogenase E1 component subunit alpha: 124837116, 124841215, 124830615, 124843145; pyruvate dehydrogenase E1 component subunit beta: 124835013, 124849205.
3) [Dihydrolipoyllysine-residue acetyltransferase] S-acetyldihydrolipoyllysine <=> Acetyl-CoA + Enzyme N6-(dihydrolipoyl)lysine. Acetyl-CoA + Enzyme N6-(dihydrolipoyl)lysine <=> CoA + [Dihydrolipoyllysine-residue acetyltransferase] S-acetyldihydrolipoyllysine (R02569, EC 2.3.1.12). Catalysed by pyruvate dehydrogenase E2 component (dihydrolipoyllysine-residue acetyltransferase): LTA3 (124822900), 124835631, EMB3003 (124838372), LTA2 (124843197), 124831690.
Alternative to steps 1-3: Pyruvate => Acetyl-CoA. Pyruvate + CoA + NAD+ <=> Acetyl-CoA + CO2 + NADH + H+ (R00209, EC 1.2.1.104). Catalysed by pyruvate dehydrogenase E1 component subunit alpha: 124837116, 124841215, 124830615, 124843145; pyruvate dehydrogenase E1 component subunit beta: 124835013, 124849205; dihydrolipoyl dehydrogenase: 124835379, LPD1 (124847262), 124836797; pyruvate dehydrogenase E2 component (dihydrolipoyllysine-residue acetyltransferase): LTA3, 124835631, EMB3003, LTA2, 124831690.
4) Enzyme N6-(dihydrolipoyl)lysine <=> Enzyme N6-(lipoyl)lysine. Enzyme N6-(dihydrolipoyl)lysine + NAD+ <=> Enzyme N6-(lipoyl)lysine + NADH + H+ (R07618, EC 1.8.1.4). Catalysed by dihydrolipoyl dehydrogenase: 124835379, LPD1, 124836797.

Reaction sequence 2 (genes listed for only part of it)
1) Acetyl-CoA + Oxaloacetate <=> Citrate. Reaction R00351. No gene is listed for this step.
2) Citrate <=> Isocitrate. Citrate <=> cis-Aconitate + H2O (R01325, EC 4.2.1.3). Catalysed by aconitate hydratase: LOC124820435 (124820435), LOC124822414 (124822414), ACO1 (124848445). Then: Isocitrate <=> cis-Aconitate + H2O (R01900, EC 4.2.1.3). Catalysed by aconitate hydratase: LOC124820435, LOC124822414, ACO1. Alternatively: Citrate <=> Isocitrate (R01324, EC 4.2.1.3). Catalysed by aconitate hydratase: LOC124820435, LOC124822414, ACO1.
3) Isocitrate => 2-Oxoglutarate. Isocitrate + NADP+ <=> Oxalosuccinate + NADPH + H+ (R01899, EC 1.1.1.42). Catalysed by isocitrate dehydrogenase: 124823627, 124839202, 124839204, 124839262. Then: Oxalosuccinate <=> 2-Oxoglutarate + CO2 (R00268, EC 1.1.1.42). Catalysed by isocitrate dehydrogenase: 124823627, 124839202, 124839204, 124839262. Alternatively: Isocitrate + NADP+ <=> 2-Oxoglutarate + CO2 + NADPH + H+ (R00267, EC 1.1.1.42). Catalysed by isocitrate dehydrogenase: 124823627, 124839202, 124839204, 124839262. Alternatively: Isocitrate + NAD+ <=> 2-Oxoglutarate + CO2 + NADH + H+ (R00709, EC 1.1.1.41). Catalysed by isocitrate dehydrogenase (NAD+): 124821421, 124835307, 124838665, 124830733.
4) 2-Oxoglutarate + Enzyme N6-(lipoyl)lysine => [Dihydrolipoyllysine-residue succinyltransferase] S-succinyldihydrolipoyllysine. 2-Oxoglutarate + Thiamin diphosphate <=> 3-Carboxy-1-hydroxypropyl-ThPP + CO2 (R00621, EC 1.2.4.2). Catalysed by 2-oxoglutarate dehydrogenase E1 component: 124832733, 124843235. Then: 3-Carboxy-1-hydroxypropyl-ThPP + Enzyme N6-(lipoyl)lysine <=> [Dihydrolipoyllysine-residue succinyltransferase] S-succinyldihydrolipoyllysine + Thiamin diphosphate (R03316, EC 1.2.4.2). Catalysed by 2-oxoglutarate dehydrogenase E1 component: 124832733, 124843235. Alternatively: 2-Oxoglutarate + Enzyme N6-(lipoyl)lysine <=> [Dihydrolipoyllysine-residue succinyltransferase] S-succinyldihydrolipoyllysine + CO2 (R01700, EC 1.2.4.2). Catalysed by 2-oxoglutarate dehydrogenase E1 component: 124832733, 124843235.
5) [Dihydrolipoyllysine-residue succinyltransferase] S-succinyldihydrolipoyllysine <=> Succinyl-CoA + Enzyme N6-(dihydrolipoyl)lysine. Reaction R02570. No gene is listed for this step.
6) Enzyme N6-(dihydrolipoyl)lysine <=> Enzyme N6-(lipoyl)lysine. Reaction R07618 (124835379, LPD1, 124836797), as in step 4 of reaction sequence 1.
7) Succinyl-CoA <=> Succinate. GTP + Succinate + CoA <=> GDP + Orthophosphate + Succinyl-CoA (R00432, EC 6.2.1.4). Catalysed by succinyl-CoA synthetase alpha subunit: 124835527, 124835533; succinyl-CoA synthetase beta subunit: 124840720. Alternatively: ITP + Succinate + CoA <=> IDP + Orthophosphate + Succinyl-CoA (R00727, EC 6.2.1.4). Catalysed by succinyl-CoA synthetase alpha subunit: 124835527, 124835533; succinyl-CoA synthetase beta subunit: 124840720.
8) Succinate <=> Fumarate. Quinone + Succinate <=> Hydroquinone + Fumarate (R02164, EC 1.3.5.1). Catalysed by succinate dehydrogenase (ubiquinone) flavoprotein subunit: 124824409, 124826513; succinate dehydrogenase (ubiquinone) iron-sulfur subunit: SDH2-2 (124838696); succinate dehydrogenase (ubiquinone) cytochrome b560 subunit: 124822418; succinate dehydrogenase (ubiquinone) subunit 4: SDH4 (124825532).
9) Fumarate <=> (S)-Malate. (S)-Malate <=> Fumarate + H2O (R01082, EC 4.2.1.2). Catalysed by fumarate hydratase, class II: 124844972, LOC124843600 (124843600), LOC124843608 (124843608).
10) (S)-Malate <=> Oxaloacetate. (S)-Malate + NAD+ <=> Oxaloacetate + NADH + H+ (R00342, EC 1.1.1.37). Catalysed by malate dehydrogenase: 124843944, 124842792; malate dehydrogenase: 124824694, MDH (124826986), MMDH1 (124830779).

Further reactions
Acetyl-CoA + Oxaloacetate <=> Citrate. ATP + Citrate + CoA <=> ADP + Orthophosphate + Acetyl-CoA + Oxaloacetate (R00352, EC 2.3.3.8). Catalysed by ATP citrate (pro-S)-lyase: 124820455, 124845877, ACLA-3 (124848000), 124839205, 124841717, 124841733.
Oxaloacetate => Phosphoenolpyruvate. ATP + Oxaloacetate <=> ADP + Phosphoenolpyruvate + CO2 (R00341, EC 4.1.1.49). Catalysed by phosphoenolpyruvate carboxykinase (ATP): PCK1 (124832691), 124822051.

Compounds on the reference map, across all species
Pyruvate; Acetyl-CoA; 2-Oxoglutarate; Oxaloacetate; Succinate; Thiamin diphosphate; Phosphoenolpyruvate; Succinyl-CoA; Fumarate; (S)-Malate; Citrate; Isocitrate; cis-Aconitate; 2-(alpha-Hydroxyethyl)thiamine diphosphate; Oxalosuccinate; 3-Carboxy-1-hydroxypropyl-ThPP; Enzyme N6-(lipoyl)lysine; Enzyme N6-(dihydrolipoyl)lysine; [Dihydrolipoyllysine-residue succinyltransferase] S-succinyldihydrolipoyllysine; [Dihydrolipoyllysine-residue acetyltransferase] S-acetyldihydrolipoyllysine

The pathway described above: Citrate cycle (TCA cycle) - Vigna umbellata (ricebean)
KEGG pathway vum00020
Class: Metabolism > Carbohydrate metabolism

The citrate cycle (TCA cycle, Krebs cycle) is an important aerobic pathway for the final steps of the oxidation of carbohydrates and fatty acids. The cycle starts with acetyl-CoA, the activated form of acetate, derived from glycolysis and pyruvate oxidation for carbohydrates and from beta oxidation of fatty acids. The two-carbon acetyl group in acetyl-CoA is transferred to the four-carbon compound of oxaloacetate to form the six-carbon compound of citrate. In a series of reactions two carbons in citrate are oxidized to CO2 and the reaction pathway supplies NADH for use in the oxidative phosphorylation and other metabolic processes. The pathway also supplies important precursor metabolites including 2-oxoglutarate. At the end of the cycle the remaining four-carbon part is transformed back to oxaloacetate. According to the genome sequence data, many organisms seem to lack genes for the full cycle, but contain genes for specific segments.

Modules complete in this genome
Gluconeogenesis, oxaloacetate => fructose-6P (M00003)
Pyruvate oxidation, pyruvate => acetyl-CoA (M00307)

Related pathways
Glycolysis / Gluconeogenesis; Ascorbate and aldarate metabolism; Fatty acid biosynthesis; Fatty acid elongation; Fatty acid degradation; Oxidative phosphorylation; Arginine biosynthesis; Alanine, aspartate and glutamate metabolism; Valine, leucine and isoleucine degradation; Tyrosine metabolism; D-Amino acid metabolism; Glyoxylate and dicarboxylate metabolism
